One subsystem of AGORA2 Lactobacillus casei ERR2221291, a genome-scale metabolic model of Lactobacillus casei ERR2221291, version 2.01: 9 reactions and 6 genes.
Reactions are grouped by the subsystem they have in other AGORA2 strains.

- H2O + 1D-myo-inositol 1-phosphate(2-) -> myo-inositol + phosphate in the cytoplasm. Myo-Inositol 1-Phosphatase (EC 3.1.3.25), encoded by ERR2221291.contigs.RAST.CDS.2776. Rhea 27673; KEGG R01185; MetaNetX MNXR101570.
- myo-inositol + NAD+ -> 2-Inosose + H+ + NADH in the cytoplasm. inositol 2 dehydrogenase (EC 1.1.1.18), encoded by ERR2221291.contigs.RAST.CDS.1804. MetaNetX MNXR3109.
- 2-Inosose -> D-2,3-Diketo 4-deoxy-epi-inositol + H2O in the cytoplasm. 2-Inosose dehydratase (EC 4.2.1.44), encoded by ERR2221291.contigs.RAST.CDS.1803. MetaNetX MNXR73960.
- D-2,3-Diketo 4-deoxy-epi-inositol + H2O -> 2-deoxy-5-keto-D-gluconic acid + H+ in the cytoplasm. D-2,3-Diketo 4-deoxy-epi-inositol dehydratase (EC 3.7.1), encoded by ERR2221291.contigs.RAST.CDS.1806. MetaNetX MNXR87216.
- 5-Deoxy glucuronic acid <-> 2-deoxy-5-keto-D-gluconic acid in the cytoplasm. 5-deoxy-glucuronate isomerase (EC 5.3.1.-) (EC 5.3.1.30), encoded by ERR2221291.contigs.RAST.CDS.1808. MetaNetX MNXR18179.
- ATP + 2-deoxy-5-keto-D-gluconic acid -> ADP + 6-phosphonato-5-dehydro-2-deoxy-D-gluconate(3-) + H+ in the cytoplasm. 2-Deoxy-5-Keto-D-gluconate kinase (EC 2.7.1.92), encoded by ERR2221291.contigs.RAST.CDS.1807 and ERR2221291.contigs.RAST.CDS.1808. MetaNetX MNXR8291.
- D-2,3-Diketo 4-deoxy-epi-inositol + H2O -> 5-Deoxy glucuronic acid + H+ in the cytoplasm. D-2,3-Dikety 4-deoxy-epi-inisitol dehydratase (EC 3.7.1.22), encoded by ERR2221291.contigs.RAST.CDS.1806. MetaNetX MNXR75503.
- H2O + 1D-myo-inositol 3-phosphate(2-) -> myo-inositol + phosphate in the cytoplasm. Myo-Inositol 3-Phosphatase (EC 3.1.3.25), encoded by ERR2221291.contigs.RAST.CDS.2776. Rhea 30742; KEGG R01187; MetaNetX MNXR101574.
- H2O + 1D-myo-inositol 4-phosphate(2-) -> myo-inositol + phosphate in the cytoplasm. Myo-Inositol 4-Phosphatase (EC 3.1.3.25), encoded by ERR2221291.contigs.RAST.CDS.2776. Rhea 30738; KEGG R01186; MetaNetX MNXR101579.

Subsystem: Inositol phosphate metabolism